Abtb2
Organism: Rattus norvegicus (translated from human by orthology)
Evidence: text mining, prediction, high-throughput screens or automatic expansion of pathway diagrams; not curated as such by hand
Identifier: A0A0G2JUJ7

Text-mined or predicted regulation:
- Esr1 regulates transcription of Abtb2 [HTRIdb, PAZAR, DoRothEA confidence D; PMID 18414489]
- Transcription factors without a cited paper, each regulates transcription of Abtb2: A0A8I5ZMQ8, A6IHU9, Egr1, Ets1, Foxa1, Foxp1, Gata3, Hnf4a, Mitf, Prdm14, Tal1, Tfap2c [PAZAR, DoRothEA confidence D]; A0A8I5ZY95, A6HRJ3, A6JXS1, A6K0R2, A6K2T4, A6KC47, Arid2, Atf3, Atf4, Batf, Bcl11a, Bhlhe40, Cdx2, Creb1, Crem, Ebf1, Eomes, Fosl1, Fosl2, Foxm1, Foxp2, Gata6, Hbp1, Jun, Jund, Klf1, Mef2a, Mef2c, Mnt, Myod1, Nfe2, Nfe2l1, Nfe2l2, Nfic, Nfkb1, Nfkb2, Nr1h2, Nr2f2, Nr3c1, Pax5, Pou2f1, Prox1, Rela, Smad3, Sp1, Tcf12, Tcf7, Tcf7l2, Tead4, Terf1, Terf2, Yy1, Zc3h8, Zfp658 [ReMap, DoRothEA confidence D]; A6K4S7 [HOCOMOCO, ReMap, DoRothEA confidence C]; Fos [PAZAR, ReMap, DoRothEA confidence B]; Rad21 [ENCODE-proximal]; Runx1 [HOCOMOCO, PAZAR, DoRothEA confidence C]